Organism: Paraburkholderia bryophila. Proteins placed by automatic annotation (unreviewed entries).

Sub-pathway: N-formimidoyl-L-glutamate from L-histidine
Step 1 of 3: histidine ammonia-lyase (EC 4.3.1.3). Genes: hutH (GGD40_006223, A0A7Y9WT83), hutH (GGD40_001145, A0A7Z0B4W8)
  L-histidine = trans-urocanate + NH4(+) [RHEA:21232]
Step 2 of 3: urocanate hydratase (EC 4.2.1.49). Genes: hutU (GGD40_001143, A0A7Z0B571)
  4-imidazolone-5-propanoate = trans-urocanate + H2O [RHEA:13101]
Step 3 of 3: imidazolonepropionase (EC 3.5.2.7). Genes: hutI (GGD40_001141, A0A7Y9WJ20)
  4-imidazolone-5-propanoate + H2O = N-formimidoyl-L-glutamate [RHEA:23660]

Sub-pathway: L-glutamate from N-formimidoyl-L-glutamate (hydrolase route)
Step 1 of 1: formimidoylglutamase (EC 3.5.3.8). Genes: hutG (GGD40_005164, A0A7Z0B9T2)
  N-formimidoyl-L-glutamate + H2O = formamide + L-glutamate [RHEA:22492]

Pathway: L-histidine degradation into L-glutamate (amino-acid degradation) in Paraburkholderia bryophila.
